Tricarboxylic acid cycle in Candida viswanathii

Class: Carbohydrate metabolism. Proteins placed by automatic annotation (unreviewed entries).

Sub-pathway: succinate from succinyl-CoA (ligase route)
Step 1 of 1: succinate--CoA ligase (ADP-forming) (EC 6.2.1.5). Genes: 8D4.130_0 (Cantr_05059, A0A367XSY4), LSC2_0 (Cantr_07726, A0A367XYW6), LSC2_1 (Cantr_09185, A0A367YA44)
  succinate + ATP + CoA = succinyl-CoA + ADP + phosphate [RHEA:17661]

Sub-pathway: fumarate from succinate (eukaryal route)
Step 1 of 1: succinate dehydrogenase (EC 1.3.5.1). Genes: SDH1_1 (Cantr_05957, A0A367XQ32), SDH1_0 (Cantr_05110, A0A367XSC2), SDH2_0 (Cantr_07669, A0A367Y1C3), SDH1_2 (Cantr_08540, A0A367Y377)
  a quinone + succinate = fumarate + a quinol [RHEA:40523]
